Dimerization of procaspase-8

Organism: Gallus gallus
Source: Reactome R-GGA-69416; GO: positive regulation of endopeptidase activity (GO:0010950)

Inferred computationally, by protein orthology, from the curated human pathway; names of forms and residue numbers follow that pathway's proteins.

Part of: Ligand-dependent caspase activation

PMID: 19851329, 12620240, 20308068

Steps (the source gives no order):

1. TNF-mediated dimerization of procaspase-8
Inputs: CASP8(1-479) + TRADD:TRAF2:RIP1:FADD:CASP8(1-479)
Outputs: TRAF2:TRADD:RIP1:FADD:2xCASP8(1-479)
Compartment: cytosol
Inhibitors (-): Homologues of FLIP(S)
Where:
  TRADD:TRAF2:RIP1:FADD:CASP8(1-479) = complex of TRADD:TRAF2:RIPK1:FADD, CASP8(1-479)
  TRADD:TRAF2:RIPK1:FADD = complex of 2 FADD, TRAF2:TRADD:RIPK1
  TRAF2:TRADD:RIPK1 = complex of 3 TRAF2(2-501), 3 TRADD, RIPK1 (RCJMB04_7c2)
  TRAF2:TRADD:RIP1:FADD:2xCASP8(1-479) = complex of TRADD:TRAF2:RIPK1:FADD, procaspase-8 dimer
  procaspase-8 dimer = complex of 2 CASP8(1-479)
  Homologues of FLIP(S) = any of CASP8(1-221), CASP18(1-221)
PMID: 18485876, 12620240, 12887920

2. TRAIL-mediated dimerization of procaspase-8
Inputs: TNFSF10:TNFRSF10A,B:FADD:CASP8(1-479) [plasma membrane] + CASP8(1-479) [cytosol]
Outputs: TNFSF10:TNFRSF10A,B:FADD:2xCASP8(1-479) [plasma membrane]
Inhibitors (-): Homologues of FLIP(S) [cytosol]
Where:
  TNFSF10:TNFRSF10A,B:FADD:CASP8(1-479) = complex of TNFSF10:TNFRSF10A,B:FADD, CASP8(1-479)
  TNFSF10:TNFRSF10A,B:FADD = complex of 2 FADD, TNFSF10:TNFRSF10A,B Trimer
  TNFSF10:TNFRSF10A,B Trimer = complex of 3 TNFSF10:TNFRSF10A,B
  TNFSF10:TNFRSF10A,B = complex of TNFSF10, LOC378902(24-468)
  TNFSF10:TNFRSF10A,B:FADD:2xCASP8(1-479) = complex of TNFSF10:TNFRSF10A,B:FADD, procaspase-8 dimer
PMID: 10894160, 12620239
Follows, from another pathway: TRAIL:TRAIL Receptor Trimer:FADD complex binds procaspase-8 (in TRAIL signaling)

3. FAS-mediated dimerization of procaspase-8
Inputs: FASL:FAS trimer:FADD:CASP8(1-479) [plasma membrane] + CASP8(1-479) [cytosol]
Outputs: FASL:FAS receptor trimer:FADD:procaspase-8-dimer [plasma membrane]
Inhibitors (-): Homologues of FLIP(S) [cytosol]
Where:
  FASL:FAS trimer:FADD:CASP8(1-479) = complex of FASL:FAS Receptor Trimer:FADD, CASP8(1-479)
  FASL:FAS Receptor Trimer:FADD = complex of FASL:FAS Receptor Trimer, 2 FADD
  FASL:FAS Receptor Trimer = complex of 3 FASL:FAS Receptor monomer
  FASL:FAS Receptor monomer = complex of FAS, FASLG(1-281)
  FASL:FAS receptor trimer:FADD:procaspase-8-dimer = complex of procaspase-8 dimer, FASL:FAS Receptor Trimer:FADD
PMID: 9721089, 12912912, 19683492
Follows, from another pathway: FASL:FAS Receptor Trimer:FADD complex binds pro-Caspase-8 (in FasL/ CD95L signaling)

Participating genes (10): CASP18, CASP8, FADD, FAS, FASLG, LOC378902, RCJMB04_7c2, TNFSF10, TRADD, TRAF2